IMP biosynthesis via de novo pathway in Micromonospora acroterricola

Class: Purine metabolism. Proteins placed by automatic annotation (unreviewed entries).

Sub-pathway: IMP from 5-formamido-1-(5-phospho-D-ribosyl)imidazole-4-carboxamide
Step 1 of 1: IMP cyclohydrolase (EC 3.5.4.10); phosphoribosylaminoimidazolecarboxamide formyltransferase (EC 2.1.2.3). Genes: purH (DKT68_00460, A0A317DHJ9)
  IMP + H2O = 5-formamido-1-(5-phospho-D-ribosyl)imidazole-4-carboxamide [RHEA:18445]
  (6R)-10-formyltetrahydrofolate + 5-amino-1-(5-phospho-beta-D-ribosyl)imidazole-4-carboxamide = 5-formamido-1-(5-phospho-D-ribosyl)imidazole-4-carboxamide + (6S)-5,6,7,8-tetrahydrofolate [RHEA:22192]

Sub-pathway: N(1)-(5-phospho-D-ribosyl)glycinamide from 5-phospho-alpha-D-ribose 1-diphosphate
Step 1 of 2: amidophosphoribosyltransferase (EC 2.4.2.14). Genes: purF (DKT68_24290, A0A317CV56)
  5-phospho-beta-D-ribosylamine + L-glutamate + diphosphate = 5-phospho-alpha-D-ribose 1-diphosphate + L-glutamine + H2O [RHEA:14905]
Step 2 of 2: phosphoribosylamine--glycine ligase (EC 6.3.4.13). Genes: purD (DKT68_28590, A0A317CR41)
  5-phospho-beta-D-ribosylamine + glycine + ATP = N(1)-(5-phospho-beta-D-ribosyl)glycinamide + ADP + phosphate + H(+) [RHEA:17453]

Sub-pathway: N(2)-formyl-N(1)-(5-phospho-D-ribosyl)glycinamide from N(1)-(5-phospho-D-ribosyl)glycinamide (10-formyl THF route)
Step 1 of 1: phosphoribosylglycinamide formyltransferase 1 (EC 2.1.2.2). Genes: purN (DKT68_00455, A0A317DMD9)
  N(1)-(5-phospho-beta-D-ribosyl)glycinamide + (6R)-10-formyltetrahydrofolate = N(2)-formyl-N(1)-(5-phospho-beta-D-ribosyl)glycinamide + (6S)-5,6,7,8-tetrahydrofolate + H(+) [RHEA:15053]

Sub-pathway: 5-amino-1-(5-phospho-D-ribosyl)imidazole from N(2)-formyl-N(1)-(5-phospho-D-ribosyl)glycinamide
Step 1 of 2: phosphoribosylformylglycinamidine synthase (EC 6.3.5.3). Genes: purS (DKT68_24320, A0A317CTK6), purL (DKT68_24310, A0A317CWS0)
  N(2)-formyl-N(1)-(5-phospho-beta-D-ribosyl)glycinamide + L-glutamine + ATP + H2O = 2-formamido-N(1)-(5-O-phospho-beta-D-ribosyl)acetamidine + L-glutamate + ADP + phosphate + H(+) [RHEA:17129]
Step 1 of 2: phosphoribosylformylglycinamidine synthase (EC 6.3.5.3); glutaminase (EC 3.5.1.2). Genes: purQ (DKT68_24315, A0A317CUC5)
  N(2)-formyl-N(1)-(5-phospho-beta-D-ribosyl)glycinamide + L-glutamine + ATP + H2O = 2-formamido-N(1)-(5-O-phospho-beta-D-ribosyl)acetamidine + L-glutamate + ADP + phosphate + H(+) [RHEA:17129]
  L-glutamine + H2O = L-glutamate + NH4(+) [RHEA:15889]
Step 2 of 2: phosphoribosylformylglycinamidine cyclo-ligase (EC 6.3.3.1). Genes: purM (DKT68_24285, A0A317D097)
  2-formamido-N(1)-(5-O-phospho-beta-D-ribosyl)acetamidine + ATP = 5-amino-1-(5-phospho-beta-D-ribosyl)imidazole + ADP + phosphate + H(+) [RHEA:23032]

Sub-pathway: 5-amino-1-(5-phospho-D-ribosyl)imidazole-4-carboxylate from 5-amino-1-(5-phospho-D-ribosyl)imidazole (N5-CAIR route)
Step 1 of 2: 5-(carboxyamino)imidazole ribonucleotide synthase (EC 6.3.4.18). Genes: purK (DKT68_27375, A0A317CT15)
  5-amino-1-(5-phospho-beta-D-ribosyl)imidazole + hydrogencarbonate + ATP = 5-carboxyamino-1-(5-phospho-D-ribosyl)imidazole + ADP + phosphate + 2 H(+) [RHEA:19317]
Step 2 of 2: 5-(carboxyamino)imidazole ribonucleotide mutase (EC 5.4.99.18). Genes: purE (DKT68_27370, A0A317CRY1)
  5-carboxyamino-1-(5-phospho-D-ribosyl)imidazole + H(+) = 5-amino-1-(5-phospho-D-ribosyl)imidazole-4-carboxylate [RHEA:13193]

Sub-pathway: 5-amino-1-(5-phospho-D-ribosyl)imidazole-4-carboxamide from 5-amino-1-(5-phospho-D-ribosyl)imidazole-4-carboxylate
Step 1 of 2: phosphoribosylaminoimidazolesuccinocarboxamide synthase (EC 6.3.2.6). Genes: purC (DKT68_04300, A0A317DAP5)
  5-amino-1-(5-phospho-D-ribosyl)imidazole-4-carboxylate + L-aspartate + ATP = (2S)-2-[5-amino-1-(5-phospho-beta-D-ribosyl)imidazole-4-carboxamido]succinate + ADP + phosphate + 2 H(+) [RHEA:22628]
Step 2 of 2: adenylosuccinate lyase (EC 4.3.2.2). Genes: DKT68_27050 (A0A317CTF3)
  N(6)-(1,2-dicarboxyethyl)-AMP = fumarate + AMP [RHEA:16853]
  (2S)-2-[5-amino-1-(5-phospho-beta-D-ribosyl)imidazole-4-carboxamido]succinate = 5-amino-1-(5-phospho-beta-D-ribosyl)imidazole-4-carboxamide + fumarate [RHEA:23920]
